GABRE: predicted functional interactions
Reactome functional interaction network. Organism: Homo sapiens.

- GABRE has a predicted functional interaction (classifier score) with CLCC1 (0.91).